One subsystem of EMBL GEMs Solemya velum gill symbiont WH, a genome-scale metabolic model of Solemya velum gill symbiont WH: 4 reactions.
The model file names no subsystems; reactions are grouped by the subsystem or pathway that their identifiers have in BiGG, VMH, KEGG or MetaCyc, so a group may be only a fragment of its pathway.

reaction | equation | compartment | EC | gene rule | PMID
Benzoylsuccinyl-CoA thiolase | CoA + 4 H+ + O-Succinylbenzoyl-CoA ⇌ Succinyl-CoA + Benzoyl-CoA | cytosol | - | - | -
Succinyl:benzoate CoA transferase | 4 H+ + Succinyl-CoA + Benzoate ⇌ Succinate + Benzoyl-CoA | cytosol | - | - | -
Benzyl alcohol dehydrogenase | NAD+ + Benzyl alcohol ⇌ H+ + NADH + Benzaldehyde | cytosol | 1.1.1.90 | - | -
Benzaldehyde dehydrogenase | H2O + NAD+ + Benzaldehyde → 2 H+ + NADH + Benzoate | cytosol | 1.2.1.29 | - | -

Subsystem: Aromatic Compound degradation